Organism: Octodon degus. Proteins placed by automatic annotation (unreviewed entries).

Sub-pathway: lanosterol from farnesyl diphosphate
Step 1 of 3: squalene synthase (EC 2.5.1.21). Genes: Fdft1 (A0A6P6EDN3)
  2 (2E,6E)-farnesyl diphosphate + NADH + H(+) = squalene + 2 diphosphate + NAD(+) [RHEA:32299]
  2 (2E,6E)-farnesyl diphosphate + NADPH + H(+) = squalene + 2 diphosphate + NADP(+) [RHEA:32295]
  presqualene diphosphate + NADPH + H(+) = squalene + diphosphate + NADP(+) [RHEA:22232]
  2 (2E,6E)-farnesyl diphosphate = presqualene diphosphate + diphosphate [RHEA:22672]
  presqualene diphosphate + NADH + H(+) = squalene + diphosphate + NAD(+) [RHEA:22228]
Step 2 of 3: squalene monooxygenase (EC 1.14.14.17). Genes: Sqle (A0A6P3EYB2)
  squalene + reduced [NADPH--hemoprotein reductase] + O2 = (S)-2,3-epoxysqualene + oxidized [NADPH--hemoprotein reductase] + H2O + H(+) [RHEA:25282]

Pathway: lanosterol biosynthesis (terpene metabolism) in Octodon degus.
